Carnitine biosynthesis in Smithornis capensis

Class: Amine and polyamine biosynthesis. Proteins placed by automatic annotation (unreviewed entries).

Member: trimethyllysine dioxygenase (EC 1.14.11.8). Genes: Tmlhe (SMICAP_R04194, A0A7K8R5K0)
  N(6),N(6),N(6)-trimethyl-L-lysine + 2-oxoglutarate + O2 = (3S)-3-hydroxy-N(6),N(6),N(6)-trimethyl-L-lysine + succinate + CO2 [RHEA:14181]
Member: gamma-butyrobetaine dioxygenase (EC 1.14.11.1). Genes: Bbox1 (SMICAP_R07664, A0A7K8QDT2)
  4-(trimethylamino)butanoate + 2-oxoglutarate + O2 = carnitine + succinate + CO2 [RHEA:24028]
